Chorismate biosynthesis in Bifidobacterium gallicum DSM 20093 = LMG 11596

Class: Metabolic intermediate biosynthesis. Proteins placed by automatic annotation (unreviewed entries).

Sub-pathway: chorismate from D-erythrose 4-phosphate and phosphoenolpyruvate
Step 1 of 7: 3-deoxy-7-phosphoheptulonate synthase (EC 2.5.1.54). Genes: BGLCM_0558 (D1NVJ2), BGLCM_0560 (A0A087AKZ7)
  D-erythrose 4-phosphate + phosphoenolpyruvate + H2O = 7-phospho-2-dehydro-3-deoxy-D-arabino-heptonate + phosphate [RHEA:14717]
Step 2 of 7: 3-dehydroquinate synthase (EC 4.2.3.4); shikimate kinase (EC 2.7.1.71). Genes: aroB (BGLCM_0929, D1NSB3)
  7-phospho-2-dehydro-3-deoxy-D-arabino-heptonate = 3-dehydroquinate + phosphate [RHEA:21968]
  shikimate + ATP = 3-phosphoshikimate + ADP + H(+) [RHEA:13121]
Step 3 of 7: 3-dehydroquinate dehydratase (EC 4.2.1.10). Genes: aroQ (BGLCM_0930, D1NSB4)
  3-dehydroquinate = 3-dehydroshikimate + H2O [RHEA:21096]
Step 7 of 7: chorismate synthase (EC 4.2.3.5). Genes: aroC (BGLCM_0928, D1NSB2)
  5-O-(1-carboxyvinyl)-3-phosphoshikimate = chorismate + phosphate [RHEA:21020]
